Galactose metabolism in Imtechella halotolerans K1

Class: Carbohydrate metabolism. Proteins placed by automatic annotation (unreviewed entries).

Member: galactokinase (EC 2.7.1.6). Genes: galK (W5A_11334, I0W8K2)
  alpha-D-galactose + ATP = alpha-D-galactose 1-phosphate + ADP + H(+) [RHEA:13553]
Member: UDP-glucose--hexose-1-phosphate uridylyltransferase (EC 2.7.7.12). Genes: W5A_11339 (I0W8K3)
  alpha-D-galactose 1-phosphate + UDP-alpha-D-glucose = alpha-D-glucose 1-phosphate + UDP-alpha-D-galactose [RHEA:13989]
Member: UDP-glucose 4-epimerase (EC 5.1.3.2). Genes: W5A_03579 (I0WHX6)
  UDP-alpha-D-glucose = UDP-alpha-D-galactose [RHEA:22168]
